L-phenylalanine degradation in Glycomyces albidus

Class: Amino-acid degradation. Proteins placed by automatic annotation (unreviewed entries).

Other members. Genes: fahA (GFD30_05385, A0A6L5G5V5), GFD30_17260 (A0A6L5GCE4)
